A KEGG organism pathway
Organism: Helicobacter gastrofelis (Prokaryotes > Bacteria > Campylobacterota > Helicobacter)
Genes are placed on KEGG's reference pathway by orthology. The organism may not use every step.
Only part of this genome's gene assignments is listed here.

Reaction sequence 1 (genes listed for only part of it)
Step 1: GTP => 2,5-Diamino-6-(5-phospho-D-ribosylamino)pyrimidin-4(3H)-one. GTP + 4 H2O <=> Formate + 2,5-Diamino-6-(5-phospho-D-ribosylamino)pyrimidin-4(3H)-one + 2 Orthophosphate (R00425, EC 3.5.4.25). Catalysed by GTP cyclohydrolase II: ribA (NHP190012_13860); 3,4-dihydroxy 2-butanone 4-phosphate synthase / GTP cyclohydrolase II: ribB (NHP190012_01970).
Step 2: 2,5-Diamino-6-(5-phospho-D-ribosylamino)pyrimidin-4(3H)-one => 5-Amino-6-(5'-phosphoribosylamino)uracil. 2,5-Diamino-6-(5-phospho-D-ribosylamino)pyrimidin-4(3H)-one + H2O <=> 5-Amino-6-(5'-phosphoribosylamino)uracil + Ammonia (R03459, EC 3.5.4.26). Catalysed by diaminohydroxyphosphoribosylaminopyrimidine deaminase / 5-amino-6-(5-phosphoribosylamino)uracil reductase: ribG (NHP190012_13260).
Step 3: 5-Amino-6-(5'-phosphoribosylamino)uracil => 5-Amino-6-(5'-phospho-D-ribitylamino)uracil. 5-Amino-6-(5'-phospho-D-ribitylamino)uracil + NADP+ <=> 5-Amino-6-(5'-phosphoribosylamino)uracil + NADPH + H+ (R03458, EC 1.1.1.193). Catalysed by diaminohydroxyphosphoribosylaminopyrimidine deaminase / 5-amino-6-(5-phosphoribosylamino)uracil reductase: ribG.
Step 4: 5-Amino-6-(5'-phospho-D-ribitylamino)uracil => 5-Amino-6-(1-D-ribitylamino)uracil. Reaction R07280.
Step 5: New starting compound: D-Ribulose 5-phosphate => L-3,4-Dihydroxybutan-2-one 4-phosphate. D-Ribulose 5-phosphate <=> L-3,4-Dihydroxybutan-2-one 4-phosphate + Formate (R07281, EC 4.1.99.12). Catalysed by 3,4-dihydroxy 2-butanone 4-phosphate synthase / GTP cyclohydrolase II: ribB.
Step 6: 5-Amino-6-(1-D-ribitylamino)uracil + L-3,4-Dihydroxybutan-2-one 4-phosphate => 6,7-Dimethyl-8-(D-ribityl)lumazine. 5-Amino-6-(1-D-ribitylamino)uracil + L-3,4-Dihydroxybutan-2-one 4-phosphate <=> 6,7-Dimethyl-8-(D-ribityl)lumazine + 2 H2O + Orthophosphate (R04457, EC 2.5.1.78). Catalysed by 6,7-dimethyl-8-ribityllumazine synthase: ribH (NHP190012_04790).
Step 7: 6,7-Dimethyl-8-(D-ribityl)lumazine => Riboflavin. 2 6,7-Dimethyl-8-(D-ribityl)lumazine <=> Riboflavin + 5-Amino-6-(1-D-ribitylamino)uracil (R00066, EC 2.5.1.9). Catalysed by riboflavin synthase: ribC (NHP190012_07140).
Step 8: Riboflavin => FMN. Reaction R00549.
Step 9: FMN => FAD. Reaction R00161.

Further reactions
  Dimethylallyl phosphate + Reduced FMN => Prenylated FMNH2. Dimethylallyl phosphate + Reduced FMN <=> Prenylated FMNH2 + Orthophosphate (R11225, EC 2.5.1.129). Catalysed by flavin prenyltransferase: paaD (NHP190012_01570).

This pathway is Riboflavin metabolism - Helicobacter gastrofelis.
KEGG pathway hga00740
Class: Metabolism > Metabolism of cofactors and vitamins
